# Sulfur metabolism - Thioclava litoralis
KEGG pathway tlb00920
Organism: Thioclava litoralis (Prokaryotes > Bacteria > Alphaproteobacteria > Thioclava)
Genes are placed on KEGG's reference pathway by orthology. The organism may not use every step.
Only part of this genome's gene assignments is listed here.
Class: Metabolism > Energy metabolism

## Assimilatory sulfate reduction, sulfate => H2S (module M00176, partly present)
1. Sulfate <=> Adenylyl sulfate. ATP + Sulfate <=> Diphosphate + Adenylyl sulfate (R00529, EC 2.7.7.4). Catalysed by bifunctional enzyme CysN/CysC: cysN (RPE78_15780); sulfate adenylyltransferase subunit 2: cysD (RPE78_15785).
2. Adenylyl sulfate => 3'-Phosphoadenylyl sulfate. ATP + Adenylyl sulfate <=> ADP + 3'-Phosphoadenylyl sulfate (R00509, EC 2.7.1.25). Catalysed by bifunctional enzyme CysN/CysC: cysN.
3. 3'-Phosphoadenylyl sulfate => Sulfite. Thioredoxin + 3'-Phosphoadenylyl sulfate <=> Thioredoxin disulfide + Sulfite + Adenosine 3',5'-bisphosphate (R02021, EC 1.8.4.8). Catalysed by phosphoadenosine phosphosulfate reductase: RPE78_00340.
4. Sulfite <=> Hydrogen sulfide. Reaction R00858 or R00859.

## Further reactions
  L-Serine => O-Acetyl-L-serine. L-Serine + Acetyl-CoA <=> O-Acetyl-L-serine + CoA (R00586, EC 2.3.1.30). Catalysed by serine O-acetyltransferase: cysE (RPE78_13530).
  3'-Phosphoadenylyl sulfate => Adenylyl sulfate. 3'-Phosphoadenylyl sulfate + H2O <=> Adenylyl sulfate + Orthophosphate (R00508, EC 3.1.3.7). Catalysed by 3'(2'), 5'-bisphosphate nucleotidase: cysQ (RPE78_07810).
  O-Succinyl-L-homoserine + Hydrogen sulfide => Succinate + L-Homocysteine. O-Succinyl-L-homoserine + Hydrogen sulfide <=> L-Homocysteine + Succinate (R01288, EC 2.5.1.-). Catalysed by O-succinylhomoserine sulfhydrylase: metZ (RPE78_01740).
  Thiosulfate => Sulfite. Thiosulfate + Cyanide ion <=> Sulfite + Thiocyanate (R01931, EC 2.8.1.1). Catalysed by thiosulfate/3-mercaptopyruvate sulfurtransferase: sseA (RPE78_05080).
  L-Homoserine => O-Succinyl-L-homoserine. Succinyl-CoA + L-Homoserine <=> CoA + O-Succinyl-L-homoserine (R01777, EC 2.3.1.46). Catalysed by homoserine O-succinyltransferase/O-acetyltransferase: metA (RPE78_11455).

## Other genes on the map
  cysT (RPE78_17900): sulfate/thiosulfate transport system permease protein [K02046]
  cysT (RPE78_18230): sulfate/thiosulfate transport system permease protein [K02046]
  cysP (RPE78_17905): sulfate/thiosulfate transport system substrate-binding protein [K02048]

## Modules complete in this genome
  Cysteine biosynthesis, serine => cysteine (M00021)
